EMBL GEMs Nocardia uniformis NBRC 13702: Amino acids and related molecules
Organism: Nocardia uniformis NBRC 13702
4 reactions and 2 genes.
The model file names no subsystems; reactions are grouped by the subsystem or pathway that their identifiers have in BiGG, VMH, KEGG or MetaCyc, so a group may be only a fragment of its pathway.

1. Dihydroxy acid dehydratase  2 3 dihydroxy 3 methylpentanoate
   (R)-2,3-Dihydroxy-3-methylpentanoate -> H2O + R 2 Oxo 3 methylpentanoate  (cytosol)

2. Isoleucine dehydrogenase, EC 1.4.1.20, 1.4.1.9
   H2O + L-Isoleucine + NAD+ <-> H+ + NADH + Ammonium + R 2 Oxo 3 methylpentanoate  (cytosol)
   Genes: WP_067522190.1

3. L methionine R oxide reductase  trdrd
   Reduced thioredoxin + L methionine R oxide -> H2O + L-Methionine + Oxidized thioredoxin  (cytosol)
   Genes: WP_067528025.1

4. L methionine R oxide  H2O2
   Hydrogen peroxide + L-Methionine -> H2O + L methionine R oxide  (cytosol)
   Genes: WP_067528025.1